Organism: Pandoraea morbifera. Proteins placed by automatic annotation (unreviewed entries).

Sub-pathway: 1-deoxy-D-xylulose 5-phosphate from D-glyceraldehyde 3-phosphate and pyruvate
Step 1 of 1: 1-deoxy-D-xylulose-5-phosphate synthase (EC 2.2.1.7). Genes: dxs (PMO31116_02720, A0A5E4VQD7), dxs (PMO31116_03858, A0A5E4XHW0)
  D-glyceraldehyde 3-phosphate + pyruvate + H(+) = 1-deoxy-D-xylulose 5-phosphate + CO2 [RHEA:12605]

Pathway: 1-deoxy-D-xylulose 5-phosphate biosynthesis (metabolic intermediate biosynthesis) in Pandoraea morbifera.
